2021364.4 (emmamglass/bacterialvaginosis_interactions): Metabolism of xenobiotics by cytochrome P450
Organism: Bifidobacteriaceae bacterium N170
20 reactions and 2 genes.
The model file names no subsystems; reactions are grouped by the subsystem or pathway that their identifiers have in BiGG, VMH, KEGG or MetaCyc, so a group may be only a fragment of its pathway.
Gene identifiers with a prefix, such as abs:AZOBR_p1130155, appear to be sequence matches in KEGG and can belong to other species.

1. glutathione-S-transferase (rxn16246_c), EC 2.5.1.18
   2,3-Epoxyaflatoxin B1 + GSH <-> Aflatoxin B1exo-8,9-epoxide-GSH  (cytosol)
   Genes: abs:AZOBR_p1130155

2. 1,1-Dichloroethylene-Epoxide:Glutathione S-(Chloroepoxyethyl)Transferase [2-(S-Glutathionyl)Acetyl-Chloride-Forming] (rxn04895_c), EC 2.5.1.18
   2,2-Dichlorooxirane + GSH <-> 2-(S-Glutathionyl)acetyl chloride + H+ + Cl-  (cytosol)
   Genes: abs:AZOBR_p1130155

3. Trichloroethene:Glutathione S-(1,2-Dichlorovinyl)Transferase (rxn04903_c), EC 2.5.1.18
   TCE + GSH <-> DCVG + H+ + Cl-  (cytosol)
   Genes: abs:AZOBR_p1130155

4. 2-(S-Glutathionyl)Acetyl-Chloride:Glutathione 2-(S-Glutathionyl)Acetyltransferase (rxn07181_c), EC 2.5.1.18
   GSH + 2-(S-Glutathionyl)acetyl chloride <-> 2-(S-Glutathionyl)acetyl glutathione + H+ + Cl-  (cytosol)
   Genes: abs:AZOBR_p1130155

5. Chloroacetyl-Chloride:Glutathione S-Chloroacetyltransferase (rxn04896_c), EC 2.5.1.18
   Chloroacetyl chloride + GSH <-> S-(2-Chloroacetyl)glutathione + H+ + Cl-  (cytosol)
   Genes: abs:AZOBR_p1130155

6. 1-Nitro-5-Hydroxy-6-Glutathionyl-5,6-Dihydronaphthalene Glutathione-Lyase (Epoxide-Forming) (rxn04832_c), EC 2.5.1.18
   1-Nitronaphthalene-5,6-oxide + GSH <-> 1-Nitro-5-hydroxy-6-glutathionyl-5,6-dihydronaphthalene  (cytosol)
   Genes: abs:AZOBR_p1130155

7. 1-Nitro-7-Hydroxy-8-Glutathionyl-7,8-Dihydronaphthalene Glutathione-Lyase (Epoxide-Forming) (rxn04830_c), EC 2.5.1.18
   1-Nitronaphthalene-7,8-oxide + GSH <-> 1-Nitro-7-hydroxy-8-glutathionyl-7,8-dihydronaphthalene  (cytosol)
   Genes: abs:AZOBR_p1130155

8. 2,3-Dihydro-2-S-Glutathionyl-3-Hydroxy Bromobenzene Glutathione-Lyase (Epoxide-Forming) (rxn04873_c), EC 2.5.1.18
   Bromobenzene-2,3-oxide + GSH <-> 2,3-Dihydro-2-S-glutathionyl-3-hydroxy bromobenzene  (cytosol)
   Genes: abs:AZOBR_p1130155

9. 7,8-dihydro-7-hydroxy-8-S-glutathionyl-benzo[a]pyrene hydrolase (rxn15652_c), EC 2.5.1.18
   Benzo[a]pyrene-cis-7,8-dihydrodiol + GSH <-> 7,8-Dihydro-7-hydroxy-8-S-glutathionyl-benzo[a]pyrene + H2O  (cytosol)
   Genes: abs:AZOBR_p1130155

10. (1S)-Hydroxy-(2S)-Glutathionyl-1,2-Dihydronaphthalene Glutathione-Lyase (Epoxide-Forming) (rxn04811_c), EC 2.5.1.18
   (1S,2R)-Naphthalene epoxide + GSH <-> (1S)-Hydroxy-(2S)-glutathionyl-1,2-dihydronaphthalene  (cytosol)
   Genes: abs:AZOBR_p1130155

11. S-(2,2-Dichloro-1-Hydroxy)Ethyl-Glutathione 2,2-Dichloroacetaldehyde-Lyase (Glutathione-Forming) (rxn04894_c), EC 2.5.1.18
   2,2-Dichloroacetaldehyde + GSH <-> S-(2,2-Dichloro-1-hydroxy)ethyl glutathione  (cytosol)
   Genes: abs:AZOBR_p1130155

12. 4,5-Dihydro-4-Hydroxy-5-S-Glutathionyl-Benzo[A]Pyrene Glutathione-Lyase (Epoxide-Forming) (rxn04886_c), EC 2.5.1.18
   Benzo[a]pyrene-4,5-oxide + GSH <-> 4,5-Dihydro-4-hydroxy-5-S-glutathionyl-benzo[a]pyrene  (cytosol)
   Genes: abs:AZOBR_p1130155

13. 2-Bromoacetaldehyde:Glutathione S-(Formylmethyl)Transferase (rxn31883_c), EC 2.5.1.18
   2-Bromoacetaldehyde + GSH <-> HBr + S-(Formylmethyl)glutathione + H+  (cytosol)
   Genes: abs:AZOBR_p1130155

14. 1,2-Dibromoethane:Glutathione Ethylenetransferase (rxn32152_c), EC 2.5.1.18
   1,2-Dibromoethane + GSH <-> Glutathione episulfonium ion + H+ + 2 HBr  (cytosol)
   Genes: abs:AZOBR_p1130155

15. (1R)-Glutathionyl-(2R)-Hydroxy-1,2-Dihydronaphthalene Glutathione-Lyase (Epoxide-Forming) (rxn04810_c), EC 2.5.1.18
   GSH + (1S,2R)-Naphthalene epoxide <-> (1R)-Glutathionyl-(2R)-hydroxy-1,2-dihydronaphthalene  (cytosol)
   Genes: abs:AZOBR_p1130155

16. 3,4-Dihydro-3-Hydroxy-4-S-Glutathionyl Bromobenzene Glutathione-Lyase (Epoxide-Forming) (rxn04872_c), EC 2.5.1.18
   Bromobenzene-3,4-oxide + GSH <-> 3,4-Dihydro-3-hydroxy-4-S-glutathionyl bromobenzene  (cytosol)
   Genes: abs:AZOBR_p1130155

17. 1-Nitro-5-Glutathionyl-6-Hydroxy-5,6-Dihydronaphthalene Glutathione-Lyase (Epoxide-Forming) (rxn04833_c), EC 2.5.1.18
   GSH + 1-Nitronaphthalene-5,6-oxide <-> 1-Nitro-5-glutathionyl-6-hydroxy-5,6-dihydronaphthalene  (cytosol)
   Genes: abs:AZOBR_p1130155

18. (1R)-Hydroxy-(2R)-Glutathionyl-1,2-Dihydronaphthalene Glutathione-Lyase (Epoxide-Forming) (rxn04809_c), EC 2.5.1.18
   (1R,2S)-Naphthalene epoxide + GSH <-> (1R)-Hydroxy-(2R)-glutathionyl-1,2-dihydronaphthalene  (cytosol)
   Genes: abs:AZOBR_p1130155

19. 1-Nitro-7-Glutathionyl-8-Hydroxy-7,8-Dihydronaphthalene Glutathione-Lyase (Epoxide-Forming) (rxn04831_c), EC 2.5.1.18
   GSH + 1-Nitronaphthalene-7,8-oxide <-> 1-Nitro-7-glutathionyl-8-hydroxy-7,8-dihydronaphthalene  (cytosol)
   Genes: abs:AZOBR_p1130155

20. Trichloroethanol:NAD+ oxidoreductase (rxn32682_c), EC 1.1.1.1
   Chloral hydrate + NADH + H+ <-> Trichloroethanol + H2O + NAD  (cytosol)
   Genes: gvg:HMPREF0421_20841

Genes: abs:AZOBR_p1130155, gvg:HMPREF0421_20841